# Amino sugar and nucleotide sugar metabolism - Sitophilus oryzae (rice weevil)
KEGG pathway soy00520
Organism: Sitophilus oryzae (rice weevil) (Eukaryotes > Animals > Insects > Coleoptera)
Genes are placed on KEGG's reference pathway by orthology. The organism may not use every step.
Class: Metabolism > Glycan biosynthesis and metabolism

## UDP-GlcNAc biosynthesis, eukaryotes, Fru-6P => UDP-GlcNAc (module M00892, complete in this genome)
(1) D-Fructose 6-phosphate => D-Glucosamine 6-phosphate. L-Glutamine + D-Fructose 6-phosphate <=> L-Glutamate + D-Glucosamine 6-phosphate (R00768, EC 2.6.1.16). Catalysed by glutamine---fructose-6-phosphate transaminase (isomerizing): 115886479.
(2) D-Glucosamine 6-phosphate => N-Acetyl-D-glucosamine 6-phosphate. Acetyl-CoA + D-Glucosamine 6-phosphate <=> CoA + N-Acetyl-D-glucosamine 6-phosphate (R02058, EC 2.3.1.4). Catalysed by glucosamine-phosphate N-acetyltransferase: Gnpnat (115887989).
(3) N-Acetyl-D-glucosamine 6-phosphate <=> N-Acetyl-alpha-D-glucosamine 1-phosphate (R08193, EC 5.4.2.3). Catalysed by phosphoacetylglucosamine mutase: nst (115877726).
(4) N-Acetyl-alpha-D-glucosamine 1-phosphate => UDP-N-acetyl-alpha-D-glucosamine. UTP + N-Acetyl-alpha-D-glucosamine 1-phosphate <=> Diphosphate + UDP-N-acetyl-alpha-D-glucosamine (R00416, EC 2.7.7.23). Catalysed by UDP-N-acetylglucosamine/UDP-N-acetylgalactosamine diphosphorylase: 115875915, mmy (115882151).

## UDP-Glc biosynthesis, Glc => UDP-Glc (module M00549, complete in this genome)
(1) alpha-D-Glucose => alpha-D-Glucose 6-phosphate. ATP + alpha-D-Glucose <=> ADP + alpha-D-Glucose 6-phosphate (R01786, EC 2.7.1.1). Catalysed by hexokinase: 115881954, 115886799.
(2) alpha-D-Glucose 6-phosphate <=> D-Glucose 1-phosphate. D-Glucose 1-phosphate <=> alpha-D-Glucose 6-phosphate (R00959, EC 5.4.2.2). Catalysed by phosphoglucomutase: Pgm1 (115877106), 115883365, 115891923.
(3) D-Glucose 1-phosphate <=> UDP-glucose. UTP + D-Glucose 1-phosphate <=> Diphosphate + UDP-glucose (R00289, EC 2.7.7.9). Catalysed by UTP--glucose-1-phosphate uridylyltransferase: 115889286.

## GDP-Man biosynthesis, Man => GDP-Man (module M01015, complete in this genome)
(1) D-Mannose => D-Mannose 6-phosphate. ATP + D-Mannose <=> ADP + D-Mannose 6-phosphate (R01326, EC 2.7.1.1). Catalysed by hexokinase: 115881954, 115886799.
(2) D-Mannose 6-phosphate <=> D-Mannose 1-phosphate (R01818, EC 5.4.2.8). Catalysed by phosphomannomutase: 115884690.
(3) D-Mannose 1-phosphate <=> GDP-mannose. GTP + D-Mannose 1-phosphate <=> Diphosphate + GDP-mannose (R00885, EC 2.7.7.13). Catalysed by mannose-1-phosphate guanylyltransferase: Gmppa (115886419), Gmppb (115889521).

## UDP-Gal biosynthesis, Gal => UDP-Gal (module M00554, complete in this genome)
(1) alpha-D-Galactose => alpha-D-Galactose 1-phosphate. ATP + alpha-D-Galactose <=> ADP + alpha-D-Galactose 1-phosphate (R01092, EC 2.7.1.6). Catalysed by galactokinase: 115884256.
(2) alpha-D-Galactose 1-phosphate <=> UDP-alpha-D-galactose. UDP-glucose + alpha-D-Galactose 1-phosphate <=> D-Glucose 1-phosphate + UDP-alpha-D-galactose (R00955, EC 2.7.7.12). Catalysed by UDPglucose--hexose-1-phosphate uridylyltransferase: 115882248.

## UDP-Xyl/L-Ara biosynthesis, UDP-Glc => UDP-Xyl => UDP-L-Ala (module M00997, partly present)
(1) UDP-glucose => UDP-glucuronate. UDP-glucose + H2O + 2 NAD+ <=> UDP-glucuronate + 2 NADH + 2 H+ (R00286, EC 1.1.1.22). Catalysed by UDPglucose 6-dehydrogenase: sgl (115877320).
(2) UDP-glucuronate => UDP-D-xylose. UDP-glucuronate <=> UDP-D-xylose + CO2 (R01384, EC 4.1.1.35). Catalysed by UDP-glucuronate decarboxylase: 115875408, 115886317.
(3) UDP-D-xylose <=> UDP-L-arabinose. Reaction R01473. No gene is listed for this step.

## Further reactions
* N-Acetyl-alpha-D-galactosamine 1-phosphate <=> UDP-N-acetyl-D-galactosamine. UTP + N-Acetyl-alpha-D-galactosamine 1-phosphate <=> Diphosphate + UDP-N-acetyl-D-galactosamine (R10183, EC 2.7.7.83). Catalysed by UDP-N-acetylglucosamine/UDP-N-acetylgalactosamine diphosphorylase: 115875915, mmy.
* N-Acetyl-D-glucosamine => N-Acetyl-D-glucosamine 6-phosphate. ATP + N-Acetyl-D-glucosamine <=> ADP + N-Acetyl-D-glucosamine 6-phosphate (R01201, EC 2.7.1.59). Catalysed by N-acetylglucosamine kinase: 115876016.
* D-Fructose 6-phosphate <=> D-Mannose 6-phosphate. D-Mannose 6-phosphate <=> D-Fructose 6-phosphate (R00772, EC 5.3.1.8). Catalysed by mannose-6-phosphate isomerase: Mpi (115890960).
* UDP-glucose <=> UDP-alpha-D-galactose (R00291, EC 5.1.3.2). Catalysed by UDP-glucose 4-epimerase: 115890668.
* D-Glucosamine 6-phosphate => D-Fructose 6-phosphate. D-Glucosamine 6-phosphate + H2O <=> D-Fructose 6-phosphate + Ammonia (R00765, EC 3.5.99.6). Catalysed by glucosamine-6-phosphate deaminase: Oscillin (115890892).
* UDP-N-acetyl-alpha-D-glucosamine => Chitin. UDP-N-acetyl-alpha-D-glucosamine + Chitin <=> UDP + Chitin (R02335, EC 2.4.1.16). Catalysed by chitin synthase: kkv (115875156), 115881882, Chs2 (115881920).
* Chitin => N-Acetyl-D-glucosamine. Chitin + H2O <=> N-Acetyl-D-glucosamine + Chitin (R01206, EC 3.2.1.14). Catalysed by chitinase: Cht7 (115874312), 115880022, 115880279, 115880348, 115882042, 115884327, Cht5 (115887919).
* N-Acetyl-D-glucosamine 6-phosphate => D-Glucosamine 6-phosphate. N-Acetyl-D-glucosamine 6-phosphate + H2O <=> D-Glucosamine 6-phosphate + Acetate (R02059, EC 3.5.1.25). Catalysed by N-acetylglucosamine-6-phosphate deacetylase: 115874514.
* D-Glucosamine => D-Glucosamine 6-phosphate. ATP + D-Glucosamine <=> ADP + D-Glucosamine 6-phosphate (R01961, EC 2.7.1.1). Catalysed by hexokinase: 115881954, 115886799.
* Chitin => Chitobiose. Chitin + H2O <=> Chitobiose + Chitin (R02334, EC 3.2.1.14). Catalysed by chitinase: Cht7, 115880022, 115880279, 115880348, 115882042, 115884327, Cht5.
* Chitobiose => N-Acetyl-D-glucosamine. Chitobiose + H2O <=> 2 N-Acetyl-D-glucosamine (R00022, EC 3.2.1.52). Catalysed by hexosaminidase: 115877221, 115882401, 115882441, 115884827, Hexo1 (115887172), 115887275, 115887309, Hexo2 (115891849).
* alpha-D-Glucose 6-phosphate <=> beta-D-Fructose 6-phosphate (R02740, EC 5.3.1.9). Catalysed by glucose-6-phosphate isomerase: 115888916.
* alpha-D-Glucose 6-phosphate <=> D-Fructose 6-phosphate (R13199, EC 5.3.1.9). Catalysed by glucose-6-phosphate isomerase: 115888916.
* D-Fructose => D-Fructose 6-phosphate. ATP + D-Fructose <=> ADP + D-Fructose 6-phosphate (R00760, EC 2.7.1.1). Catalysed by hexokinase: 115881954, 115886799.
* N-Acetyl-D-galactosamine => N-Acetyl-alpha-D-galactosamine 1-phosphate. N-Acetyl-D-galactosamine + ATP <=> N-Acetyl-alpha-D-galactosamine 1-phosphate + ADP (R08967, EC 2.7.1.157). Catalysed by N-acetylgalactosamine kinase: 115878980.

## Modules complete in this genome
* UDP-Glc biosynthesis, Glc => UDP-Glc (M00549)
* UDP-Gal biosynthesis, Gal => UDP-Gal (M00554)
* UDP-GlcNAc biosynthesis, eukaryotes, Fru-6P => UDP-GlcNAc (M00892)
* UDP-GlcNAc biosynthesis, GlcNAc => UDP-GlcNAc (M01003)
* GDP-Man biosynthesis, Man => GDP-Man (M01015)
* GDP-Man biosynthesis, Fru-6P => GDP-Man (M01000)
